Peptidoglycan biosynthesis - Bordetella parapertussis 12822
KEGG pathway bpa00550
Organism: Bordetella parapertussis 12822 (Prokaryotes > Bacteria > Betaproteobacteria > Bordetella)
Derived from the reference map by orthology, which does not show that the pathway is active here.
Class: Metabolism > Glycan biosynthesis and metabolism

Peptidoglycan is a macromolecule made of long aminosugar strands cross-linked by short peptides. It forms the cell wall in bacteria surrounding the cytoplasmic membrane. The glycan strands are typically comprised of repeating N-acetylglucosamine (GlcNAc) and N-acetylmuramic acid (MurNAc) disaccharides. Each MurNAc is linked to a peptide of three to five amino acid residues. Disaccharide subunits are first assembled on the cytoplasmic side of the bacterial membrane on a polyisoprenoid anchor (lipid I and II). Polymerization of disaccharide subunits by transglycosylases and cross-linking of glycan strands by transpeptidases occur on the other side of the membrane. Bacterial cell wall biosynthesis inhibitors form a major class of antibiotics.

Reactions
* UDP-N-acetyl-alpha-D-glucosamine => UDP-N-acetyl-3-(1-carboxyvinyl)-D-glucosamine. Phosphoenolpyruvate + UDP-N-acetyl-alpha-D-glucosamine <=> UDP-N-acetyl-3-(1-carboxyvinyl)-D-glucosamine + Orthophosphate (R00660, EC 2.5.1.7). Catalysed by UDP-N-acetylglucosamine 1-carboxyvinyltransferase: BPP2157, murA (BPP4265).
* UDP-N-acetyl-3-(1-carboxyvinyl)-D-glucosamine => UDP-N-acetylmuramate. UDP-N-acetylmuramate + NAD+ <=> UDP-N-acetyl-3-(1-carboxyvinyl)-D-glucosamine + NADH + H+ (R03191, EC 1.3.1.98). Catalysed by UDP-N-acetylmuramate dehydrogenase: murB (BPP3497).
* UDP-N-acetylmuramate => UDP-N-acetylmuramoyl-L-alanine. ATP + UDP-N-acetylmuramate + L-Alanine <=> ADP + Orthophosphate + UDP-N-acetylmuramoyl-L-alanine (R03193, EC 6.3.2.8). Catalysed by UDP-N-acetylmuramate--alanine ligase: murC (BPP3751).
* UDP-N-acetylmuramoyl-L-alanine => UDP-N-acetylmuramoyl-L-alanyl-D-glutamate. ATP + UDP-N-acetylmuramoyl-L-alanine + D-Glutamate <=> ADP + Orthophosphate + UDP-N-acetylmuramoyl-L-alanyl-D-glutamate (R02783, EC 6.3.2.9). Catalysed by UDP-N-acetylmuramoylalanine--D-glutamate ligase: murD (BPP3754).
* UDPMurNAc(oyl-L-Ala-D-gamma-Glu-L-Lys-D-Ala-D-Ala) + di-trans,poly-cis-Undecaprenyl phosphate => MurAc(oyl-L-Ala-D-gamma-Glu-L-Lys-D-Ala-D-Ala)-diphospho-undecaprenol. UDPMurNAc(oyl-L-Ala-D-gamma-Glu-L-Lys-D-Ala-D-Ala) + di-trans,poly-cis-Undecaprenyl phosphate <=> UMP + MurAc(oyl-L-Ala-D-gamma-Glu-L-Lys-D-Ala-D-Ala)-diphospho-undecaprenol (R05629, EC 2.7.8.13). Catalysed by phospho-N-acetylmuramoyl-pentapeptide-transferase: murX (BPP3755).
* MurAc(oyl-L-Ala-D-gamma-Glu-L-Lys-D-Ala-D-Ala)-diphospho-undecaprenol => Undecaprenyl-diphospho-N-acetylmuramoyl-(N-acetylglucosamine)-L-alanyl-gamma-D-glutamyl-L-lysyl-D-alanyl-D-alanine. MurAc(oyl-L-Ala-D-gamma-Glu-L-Lys-D-Ala-D-Ala)-diphospho-undecaprenol + UDP-N-acetyl-alpha-D-glucosamine <=> Undecaprenyl-diphospho-N-acetylmuramoyl-(N-acetylglucosamine)-L-alanyl-gamma-D-glutamyl-L-lysyl-D-alanyl-D-alanine + UDP (R05662, EC 2.4.1.227). Catalysed by UDP-N-acetylglucosamine--N-acetylmuramyl-(pentapeptide) pyrophosphoryl-undecaprenol N-acetylglucosamine transferase: murG (BPP3752).
* UDP-N-acetylmuramoyl-L-alanyl-D-glutamate => UDP-N-acetylmuramoyl-L-alanyl-gamma-D-glutamyl-meso-2,6-diaminopimelate. ATP + UDP-N-acetylmuramoyl-L-alanyl-D-glutamate + meso-2,6-Diaminoheptanedioate <=> ADP + Orthophosphate + UDP-N-acetylmuramoyl-L-alanyl-gamma-D-glutamyl-meso-2,6-diaminopimelate (R02788, EC 6.3.2.13). Catalysed by MurE/MurF fusion protein: murE (BPP3756).
* UDP-N-acetylmuramoyl-L-alanyl-gamma-D-glutamyl-meso-2,6-diaminopimelate + D-Alanyl-D-alanine => UDP-N-acetylmuramoyl-L-alanyl-D-glutamyl-6-carboxy-L-lysyl-D-alanyl-D-alanine. ATP + UDP-N-acetylmuramoyl-L-alanyl-gamma-D-glutamyl-meso-2,6-diaminopimelate + D-Alanyl-D-alanine <=> ADP + Orthophosphate + UDP-N-acetylmuramoyl-L-alanyl-D-glutamyl-6-carboxy-L-lysyl-D-alanyl-D-alanine (R04617, EC 6.3.2.10). Catalysed by MurE/MurF fusion protein: murE.
* UDP-N-acetylmuramoyl-L-alanyl-D-glutamyl-6-carboxy-L-lysyl-D-alanyl-D-alanine + di-trans,poly-cis-Undecaprenyl phosphate => Undecaprenyl-diphospho-N-acetylmuramoyl-L-alanyl-D-glutamyl-meso-2,6-diaminopimeloyl-D-alanyl-D-alanine. UDP-N-acetylmuramoyl-L-alanyl-D-glutamyl-6-carboxy-L-lysyl-D-alanyl-D-alanine + di-trans,poly-cis-Undecaprenyl phosphate <=> UMP + Undecaprenyl-diphospho-N-acetylmuramoyl-L-alanyl-D-glutamyl-meso-2,6-diaminopimeloyl-D-alanyl-D-alanine (R05630, EC 2.7.8.13). Catalysed by phospho-N-acetylmuramoyl-pentapeptide-transferase: murX.
* Undecaprenyl-diphospho-N-acetylmuramoyl-L-alanyl-D-glutamyl-meso-2,6-diaminopimeloyl-D-alanyl-D-alanine => Undecaprenyl-diphospho-N-acetylmuramoyl-(N-acetylglucosamine)-L-alanyl-D-glutamyl-meso-2,6-diaminopimeloyl-D-alanyl-D-alanine. Undecaprenyl-diphospho-N-acetylmuramoyl-L-alanyl-D-glutamyl-meso-2,6-diaminopimeloyl-D-alanyl-D-alanine + UDP-N-acetyl-alpha-D-glucosamine <=> Undecaprenyl-diphospho-N-acetylmuramoyl-(N-acetylglucosamine)-L-alanyl-D-glutamyl-meso-2,6-diaminopimeloyl-D-alanyl-D-alanine + UDP (R05032, EC 2.4.1.227). Catalysed by UDP-N-acetylglucosamine--N-acetylmuramyl-(pentapeptide) pyrophosphoryl-undecaprenol N-acetylglucosamine transferase: murG.
* UDP-N-acetyl-3-(1-carboxyvinyl)-D-glucosamine => UDP-N-acetylmuramate. UDP-N-acetylmuramate + NADP+ <=> UDP-N-acetyl-3-(1-carboxyvinyl)-D-glucosamine + NADPH + H+ (R03192, EC 1.3.1.98). Catalysed by UDP-N-acetylmuramate dehydrogenase: murB.
* D-Alanine <=> D-Alanyl-D-alanine. ATP + 2 D-Alanine <=> ADP + Orthophosphate + D-Alanyl-D-alanine (R01150, EC 6.3.2.4). Catalysed by D-alanine-D-alanine ligase: ddlB (BPP3750).
* trans,trans-Farnesyl diphosphate => di-trans,poly-cis-Undecaprenyl diphosphate. trans,trans-Farnesyl diphosphate + 8 Isopentenyl diphosphate <=> di-trans,poly-cis-Undecaprenyl diphosphate + 8 Diphosphate (R06447, EC 2.5.1.31). Catalysed by undecaprenyl diphosphate synthase: uppS (BPP1531).
* di-trans,poly-cis-Undecaprenyl diphosphate => di-trans,poly-cis-Undecaprenyl phosphate. di-trans,poly-cis-Undecaprenyl diphosphate + H2O <=> di-trans,poly-cis-Undecaprenyl phosphate + Orthophosphate (R05627, EC 3.6.1.27). Catalysed by undecaprenyl-diphosphatase: bacA (BPP2279).

Other genes on the map
* ftsI (BPP3757): cell division protein FtsI (penicillin-binding protein 3) [K03587; EC 3.4.16.4]
* ftsW (BPP3753): cell division protein FtsW [K03588; EC 2.4.99.28]
* mtgA (BPP3925): peptidoglycan glycosyltransferase [K03814; EC 2.4.99.28]
* BPP0070: penicillin-binding protein 1A [K05366; EC 2.4.99.28, 3.4.16.4]
* mrcA (BPP1631): penicillin-binding protein 1A [K05366; EC 2.4.99.28, 3.4.16.4]
* pbp (BPP2574): penicillin-binding protein 1C [K05367; EC 2.4.99.28]
* mrdA (BPP4053): penicillin-binding protein 2 [K05515; EC 3.4.16.4]
* mrdB (BPP4052): peptidoglycan glycosyltransferase [K05837; EC 2.4.99.28]
* BPP0166: serine-type D-Ala-D-Ala carboxypeptidase (penicillin-binding protein 5/6) [K07258; EC 3.4.16.4]
* BPP1148: serine-type D-Ala-D-Ala carboxypeptidase/endopeptidase (penicillin-binding protein 4) [K07259; EC 3.4.16.4, 3.4.21.-]
